Organism: Chromobacterium sinusclupearum. Proteins placed by automatic annotation (unreviewed entries).

Sub-pathway: xanthine from guanine
Step 1 of 1: guanine deaminase (EC 3.5.4.3). Genes: guaD (C2134_17335, A0A2K4MKI2)
  guanine + H2O + H(+) = xanthine + NH4(+) [RHEA:14665]

Pathway: guanine degradation (purine metabolism) in Chromobacterium sinusclupearum.
